UMP biosynthesis via salvage pathway in Tepidimonas taiwanensis

Class: Pyrimidine metabolism. Proteins placed by automatic annotation (unreviewed entries).

Sub-pathway: UMP from uracil
Step 1 of 1: uracil phosphoribosyltransferase (EC 2.4.2.9). Genes: upp (Ttaiw_02523, A0A554WYS8)
  UMP + diphosphate = 5-phospho-alpha-D-ribose 1-diphosphate + uracil [RHEA:13017]
